XMP biosynthesis via de novo pathway in Idiomarina tyrosinivorans

Class: Purine metabolism. Proteins placed by automatic annotation (unreviewed entries).

Sub-pathway: XMP from IMP
Step 1 of 1: IMP dehydrogenase (EC 1.1.1.205). Genes: guaB (CWI84_06570, A0A432ZQW0)
  IMP + NAD(+) + H2O = XMP + NADH + H(+) [RHEA:11708]
